Organism: Selaginella moellendorffii
Source: MapMan bin assignment (PLAZA 5.0)

Genes assigned to this bin (6):
SMO167G0065, SMO201G0193, SMO230G0050, SMO347G0261, SMO347G0363, SMO353G0257

MapMan bin: Cellular respiration > tricarboxylic acid cycle > succinate dehydrogenase complex > components > iron-sulphur component SDH2
Identifier: 2.3.6.1.2
Parent bin: Cellular respiration > tricarboxylic acid cycle > succinate dehydrogenase complex > components
